HepG2 (ecModels, cell_lines): Folate metabolism
Organism: Homo sapiens
62 reactions and 22 genes.

- dihydrobiopterin + H+ + NADH <-> NAD+ + tetrahydrobiopterin in the cytosol. HMR_3925 (EC 1.5.1.34), encoded by QDPR.
- folate + H+ + NADH <-> dihydrofolate + NAD+ in the cytosol. HMR_4654 (EC 1.5.1.3), encoded by DHFR2 or DHFR.
- dihydrofolate + H+ + NADH <-> NAD+ + THF in the cytosol. HMR_4332 (EC 1.5.1.3), encoded by DHFR2 or DHFR.
- dihydrofolate + H+ + NADPH <-> NADP+ + THF in the cytosol. HMR_4333 (EC 1.5.1.3), encoded by DHFR2 or DHFR.
- ATP + formate + THF -> 10-formyl-THF + ADP + Pi in the cytosol. HMR_4338 (EC 3.5.4.9, 6.3.4.3), encoded by MTHFD1 or AL445665.1.
- 10-formyl-THF + H2O + NADP+ -> CO2 + H+ + NADPH + THF in the cytosol. HMR_4336 (EC 1.5.1.6), encoded by ALDH1L2 or ALDH1L1.
- 4 ATP + 4 glutamate + THF -> 4 ADP + pentaglutamyl-folate(THF) + 4 Pi in the cytosol. HMR_8108 (EC 6.3.2.17), encoded by FPGS.
- ATP + glutamate + pentaglutamyl-folate(THF) -> ADP + hexaglutamyl-folate(THF) + Pi in the cytosol. HMR_8109 (EC 6.3.2.17), encoded by FPGS.
- ATP + glutamate + hexaglutamyl-folate(THF) -> ADP + heptaglutamyl-folate(THF) + Pi in the cytosol. HMR_8110 (EC 6.3.2.17), encoded by FPGS.
- 10-formyl-THF + H+ <-> 5,10-methenyl-THF + H2O in the cytosol. HMR_4503 (EC 3.5.4.9), encoded by MTHFD1.
- 5,10-methenyl-THF + NH3 <-> 5-formiminotetrahydrofolate + H+ in the cytosol. HMR_3929 (EC 4.3.1.4), encoded by FTCD.
- 5,10-methenyl-THF + NADPH <-> 5,10-methylene-THF + NADP+ in the cytosol. HMR_4442 (EC 1.5.1.5), encoded by MTHFD1.
- 5,10-methenyl-THF + NADH <-> 5,10-methylene-THF + NAD+ in the cytosol. HMR_8144 (EC 1.5.1.5), encoded by MTHFD1.
- 10-formyl-THF + 4 ATP + 4 glutamate -> 10-formyl-THF-glu(5) + 4 ADP + 4 Pi in the cytosol. HMR_7908 (EC 6.3.2.17), encoded by FPGS.
- 10-formyl-THF-glu(5) + ATP + glutamate -> 10-formyl-THF-glu(6) + ADP + Pi in the cytosol. HMR_7910 (EC 6.3.2.17), encoded by FPGS.
- 10-formyl-THF-glu(6) + ATP + glutamate -> 10-formyl-THF-glu(7) + ADP + Pi in the cytosol. HMR_7912 (EC 6.3.2.17), encoded by FPGS.
- folate + H+ + NADPH <-> dihydrofolate + NADP+ in the cytosol. HMR_4655 (EC 1.5.1.3), encoded by DHFR2 or DHFR.
- 4 ATP + dihydrofolate + 4 glutamate -> 4 ADP + pentaglutamyl-folate(DHF) + 4 Pi in the cytosol. HMR_8105 (EC 6.3.2.17), encoded by FPGS.
- ATP + glutamate + pentaglutamyl-folate(DHF) -> ADP + hexaglutamyl-folate(DHF) + Pi in the cytosol. HMR_8106 (EC 6.3.2.17), encoded by FPGS.
- ATP + glutamate + hexaglutamyl-folate(DHF) -> ADP + heptaglutamyl-folate(DHF) + Pi in the cytosol. HMR_8107 (EC 6.3.2.17), encoded by FPGS.
- folate + H+ + NADPH -> dihydrofolate + NADP+ in the mitochondria. HMR_4656 (EC 1.5.1.3), encoded by DHFR2 or DHFR.
- dihydrofolate + H+ + NADPH <-> NADP+ + THF in the mitochondria. HMR_4335 (EC 1.5.1.3), encoded by DHFR2 or DHFR.
- glycine + NAD+ + THF -> 5,10-methylene-THF + CO2 + H+ + NADH + NH3 in the mitochondria. HMR_3923 (EC 1.8.1.4, 2.1.2.10), encoded by DLD or GCSH or AMT or GLDC.
- 5,10-methenyl-THF + NADH <-> 5,10-methylene-THF + NAD+ in the mitochondria. HMR_4440 (EC 1.5.1.15), encoded by MTHFD2 or PRPF31 or MTHFD2L.
- 5,10-methenyl-THF + NADPH <-> 5,10-methylene-THF + NADP+ in the mitochondria. HMR_4444 (EC 1.5.1.5), encoded by MTHFD2.
- ATP + formate + THF -> 10-formyl-THF + ADP + Pi in the mitochondria. HMR_4340 (EC 3.5.4.9, 6.3.4.3), encoded by MTHFD2 or MTHFD1L or MTHFD2L.
- 10-formyl-THF + H+ <-> 5,10-methenyl-THF + H2O in the mitochondria. HMR_4505 (EC 3.5.4.9), encoded by MTHFD2 or MTHFD1L or MTHFD2L.
- 5,10-methenyl-THF + H2O -> 5-formyl-THF + H+ in the mitochondria. HMR_4665 (EC 2.1.2.10), encoded by AMT.
- 5-formyl-THF + ATP + H+ -> 5,10-methenyl-THF + ADP + Pi in the mitochondria. HMR_4666 (EC 6.3.3.2), encoded by MTHFS.
- 10-formyl-THF + 4 ATP + 4 glutamate -> 10-formyl-THF-glu(5) + 4 ADP + 4 Pi in the mitochondria. HMR_7909 (EC 6.3.2.17), encoded by FPGS.
- 10-formyl-THF-glu(5) + ATP + glutamate -> 10-formyl-THF-glu(6) + ADP + Pi in the mitochondria. HMR_7911 (EC 6.3.2.17), encoded by FPGS.
- 10-formyl-THF-glu(6) + ATP + glutamate -> 10-formyl-THF-glu(7) + ADP + Pi in the mitochondria. HMR_7913 (EC 6.3.2.17), encoded by FPGS.
- 4 ATP + 4 glutamate + THF -> 4 ADP + pentaglutamyl-folate(THF) + 4 Pi in the mitochondria. HMR_8115 (EC 6.3.2.17), encoded by FPGS.
- ATP + glutamate + pentaglutamyl-folate(THF) -> ADP + hexaglutamyl-folate(THF) + Pi in the mitochondria. HMR_8116 (EC 6.3.2.17), encoded by FPGS.
- ATP + glutamate + hexaglutamyl-folate(THF) -> ADP + heptaglutamyl-folate(THF) + Pi in the mitochondria. HMR_8117 (EC 6.3.2.17), encoded by FPGS.
- 4 ATP + dihydrofolate + 4 glutamate -> 4 ADP + pentaglutamyl-folate(DHF) + 4 Pi in the mitochondria. HMR_8112 (EC 6.3.2.17), encoded by FPGS.
- ATP + glutamate + pentaglutamyl-folate(DHF) -> ADP + hexaglutamyl-folate(DHF) + Pi in the mitochondria. HMR_8113 (EC 6.3.2.17), encoded by FPGS.
- ATP + glutamate + hexaglutamyl-folate(DHF) -> ADP + heptaglutamyl-folate(DHF) + Pi in the mitochondria. HMR_8114 (EC 6.3.2.17), encoded by FPGS.
- 5-formyl-THF + glutamate -> N-formimino-L-glutamate + THF in the cytosol. 5-Formyltetrahydrofolate:L-Glutamate N-Formiminotransferase (EC 2.1.2.5), encoded by FTCD.
- GTP + H2O -> cPMP + PPi in the cytosol. HMR_7145 (EC 4.1.99.18), encoded by MOCS1.
- cPMP + 2 PAPS -> molybdopterin + 2 PAP in the cytosol. HMR_7146, encoded by MOCS2.
- ATP + molybdopterin -> adenylated molybdopterin + PPi in the cytosol. HMR_7147 (EC 2.7.7.75), encoded by GPHN.
- 10-formyl-THF-glu(7) + H2O -> 10-formyl-THF-glu(6) + glutamate in the extracellular. HMR_7922 (EC 3.4.19.9), encoded by GGH.
- 10-formyl-THF-glu(6) + H2O -> 10-formyl-THF-glu(5) + glutamate in the extracellular. HMR_7921 (EC 3.4.19.9), encoded by GGH.
- 10-formyl-THF-glu(5) + 4 H2O -> 10-formyl-THF + 4 glutamate in the extracellular. HMR_7920 (EC 3.4.19.9), encoded by GGH.
- 10-formyl-THF-glu(7) + H2O -> 10-formyl-THF-glu(6) + glutamate in the lysosome. HMR_7925 (EC 3.4.19.9), encoded by GGH.
- 10-formyl-THF-glu(6) + H2O -> 10-formyl-THF-glu(5) + glutamate in the lysosome. HMR_7919 (EC 3.4.19.9), encoded by GGH.
- 10-formyl-THF-glu(5) + 4 H2O -> 10-formyl-THF + 4 glutamate in the lysosome. HMR_7916 (EC 3.4.19.9), encoded by GGH.
- H2O + heptaglutamyl-folate(DHF) -> glutamate + hexaglutamyl-folate(DHF) in the extracellular. HMR_8139 (EC 3.4.19.9), encoded by GGH.
- H2O + hexaglutamyl-folate(DHF) -> glutamate + pentaglutamyl-folate(DHF) in the extracellular. HMR_8135 (EC 3.4.19.9), encoded by GGH.
- 4 H2O + pentaglutamyl-folate(DHF) -> dihydrofolate + 4 glutamate in the extracellular. HMR_8129 (EC 3.4.19.9), encoded by GGH.
- H2O + heptaglutamyl-folate(DHF) -> glutamate + hexaglutamyl-folate(DHF) in the lysosome. HMR_8140 (EC 3.4.19.9), encoded by GGH.
- H2O + hexaglutamyl-folate(DHF) -> glutamate + pentaglutamyl-folate(DHF) in the lysosome. HMR_8136 (EC 3.4.19.9), encoded by GGH.
- 4 H2O + pentaglutamyl-folate(DHF) -> dihydrofolate + 4 glutamate in the lysosome. HMR_8130 (EC 3.4.19.9), encoded by GGH.
- H2O + heptaglutamyl-folate(THF) -> glutamate + hexaglutamyl-folate(THF) in the extracellular. HMR_8141 (EC 3.4.19.9), encoded by GGH.
- H2O + hexaglutamyl-folate(THF) -> glutamate + pentaglutamyl-folate(THF) in the extracellular. HMR_8137 (EC 3.4.19.9), encoded by GGH.
- 4 H2O + pentaglutamyl-folate(THF) -> 4 glutamate + THF in the extracellular. HMR_8132 (EC 3.4.19.9), encoded by GGH.
- H2O + heptaglutamyl-folate(THF) -> glutamate + hexaglutamyl-folate(THF) in the lysosome. HMR_8142 (EC 3.4.19.9), encoded by GGH.
- H2O + hexaglutamyl-folate(THF) -> glutamate + pentaglutamyl-folate(THF) in the lysosome. HMR_8138 (EC 3.4.19.9), encoded by GGH.
- 4 H2O + pentaglutamyl-folate(THF) -> 4 glutamate + THF in the lysosome. HMR_8133 (EC 3.4.19.9), encoded by GGH.
- 5-formyl-THF + ATP + H+ -> 5,10-methenyl-THF + ADP + Pi in the cytosol. HMR_8143 (EC 6.3.3.2), encoded by MTHFS.
- formate + NAD+ -> CO2 + H+ + NADH in the cytosol. HMR_8758 (EC 1.5.1.6), encoded by ALDH1L2 or ALDH1L1.

Genes: DLD, GCSH, AMT, GLDC, QDPR, FTCD, DHFR2, DHFR, ALDH1L2, ALDH1L1, MTHFD1, AL445665.1, MTHFD2, MTHFD1L, MTHFD2L, PRPF31, MTHFS, MOCS1, MOCS2, GPHN, FPGS, GGH